Gut microbiome atlas model msp_1843: Exchange and demand reactions
Organism: unclassified Bacteroides (metagenomic species pangenome msp_1843)
135 reactions.

Boundary reactions, boundary, both ways: Cl-; Cu2+; Mg; Ca2+; H2O; H2; Fe2+; fe3; L-Alanine; L-Arginine; L-Asparagine; L-Aspartate; L-Cysteine; L-Glutamate; L-Glutamine; L-Histidine; L-Isoleucine; L-Leucine; L-Lysine; L-Methionine; L-Phenylalanine; L-Threonine; L-Tryptophan; L-Tyrosine; L-Valine; Glycine; L-Proline; Mn2+; Co2+; Folate; H+; Zn2+; L-Serine.
Boundary reactions, boundary, enters the system: Sulfate; Phosphate; D-Glucose; Adenosine; AMP; Deoxyadenosine; Deoxycytidine; D-Ribose; Heme; HYXN; Inosine; LACT; L-Arabinose; Maltose; Niacin; Pyridoxal; Riboflavin; Sucrose; Thyminose; Uracil; Uridine; PAN; D-Fructose; D-Mannose; beta D-Galactose; Starch; Melibiose.
Boundary reactions, boundary, closed by default: NH3; Nitrite; O2; Amylotriose; BIOT; Cytidine; Cytosine; D-Alanine; Deoxyguanosine; Deoxyinosine; Deoxyuridine; D-Serine; GLUM; Glycerol; GSH; Guanine; Homocysteine; L-Inositol; Ornithine; PPi; XAN; 5'-Deoxyadenosine; Calomide; Cbl; Citrate; Cys-Gly; Glycolaldehyde; Maltohexaose; Methanol; N-Acetyl-D-glucosamine; PM; Putrescine; Sorbitol; Spermidine; Taurine; Thiamin; Oxidized glutathione; Adenine; Nicotinamide; 4-Hydroxybenzoate; D-Glutamate; N-Acetyl-D-mannosamine; Siroheme; Selenate; Menaquinone 7; 2-Demethylmenaquinone 8; Menaquinone 8; Ubiquinone-8; ABEE; Neu5Ac; Nicotinamide ribonucleotide; 1,2-Diacyl-sn-glycerol dioctadecanoyl; L-Fucose; Arabinan; Amylose; Melitose; H2O2; Sulfite.
Boundary reactions, boundary, leaves the system: Biomass; Butyrate; D-Lactate; Ethanol; Formate; Propionate; CO2; Acetate; Succinate; H2S; Acetaldehyde; Choline; Acetoacetate; Formaldehyde; Fumarate; indol; Isovaleric acid.